RNA biosynthesis > RNA polymerase II-dependent transcription > transcription co-activation > SAGA complex > HAT histone acetyltransferase module
Ceratophyllum demersum, MapMan bin assignment (PLAZA 5.0)

Identifier: 15.3.4.3.1
Parent bin: RNA biosynthesis > RNA polymerase II-dependent transcription > transcription co-activation > SAGA complex
Child terms with annotated genes: RNA biosynthesis > RNA polymerase II-dependent transcription > transcription co-activation > SAGA complex > HAT histone acetyltransferase module > component GCN5/ADA4 (1); RNA biosynthesis > RNA polymerase II-dependent transcription > transcription co-activation > SAGA complex > HAT histone acetyltransferase module > component ADA2 (2); RNA biosynthesis > RNA polymerase II-dependent transcription > transcription co-activation > SAGA complex > HAT histone acetyltransferase module > component ADA3 (2); RNA biosynthesis > RNA polymerase II-dependent transcription > transcription co-activation > SAGA complex > HAT histone acetyltransferase module > component SGF29 (2)

RNA biosynthesis > RNA polymerase II-dependent transcription > transcription co-activation > SAGA complex > HAT histone acetyltransferase module > component GCN5/ADA4 (1):
CDE07G1918

RNA biosynthesis > RNA polymerase II-dependent transcription > transcription co-activation > SAGA complex > HAT histone acetyltransferase module > component ADA2 (2):
CDE10G0364, CDE10G0762

RNA biosynthesis > RNA polymerase II-dependent transcription > transcription co-activation > SAGA complex > HAT histone acetyltransferase module > component ADA3 (2):
- CDE08G1280
- CDE02G0607

RNA biosynthesis > RNA polymerase II-dependent transcription > transcription co-activation > SAGA complex > HAT histone acetyltransferase module > component SGF29 (2):
- CDE04G1703
- CDE07G0729
